Purine and Pyrimidine Biosynthesis in Marinobacter daepoensis DSM 16072
Subsystem of EMBL GEMs Marinobacter daepoensis DSM 16072, a genome-scale metabolic model of Marinobacter daepoensis DSM 16072. It holds 20 reactions and 20 genes.
The model file names no subsystems; reactions are grouped by the subsystem or pathway that their identifiers have in BiGG, VMH, KEGG or MetaCyc, so a group may be only a fragment of its pathway.

- L-Aspartate + GTP + IMP -> N6-(1,2-Dicarboxyethyl)-AMP + GDP + 2 H+ + Phosphate in the cytosol. Adenylosuccinate synthase (EC 6.3.4.4), encoded by WP_029652799.1.
- N6-(1,2-Dicarboxyethyl)-AMP <-> AMP + Fumarate in the cytosol. Adenylsuccinate lyase (EC 4.3.2.2), encoded by WP_029653846.1.
- (S)-2-[5-Amino-1-(5-phospho-D-ribosyl)imidazole-4-carboxamido]succinate <-> 5-Amino-1-(5-Phospho-D-ribosyl)imidazole-4-carboxamide + Fumarate in the cytosol. Adenylosuccinate lyase (EC 4.3.2.2), encoded by WP_029653846.1.
- 10-Formyltetrahydrofolate + 5-Amino-1-(5-Phospho-D-ribosyl)imidazole-4-carboxamide <-> 5-Formamido-1-(5-phospho-D-ribosyl)imidazole-4-carboxamide + 5,6,7,8-Tetrahydrofolate in the cytosol. Phosphoribosylaminoimidazolecarboxamide formyltransferase (EC 2.1.2.3), encoded by WP_029654742.1.
- H2O + IMP <-> 5-Formamido-1-(5-phospho-D-ribosyl)imidazole-4-carboxamide in the cytosol. IMP cyclohydrolase (EC 3.5.4.10), encoded by WP_029654742.1.
- 10-Formyltetrahydrofolate + N1-(5-Phospho-D-ribosyl)glycinamide <-> N2-Formyl-N1-(5-phospho-D-ribosyl)glycinamide + H+ + 5,6,7,8-Tetrahydrofolate in the cytosol. Phosphoribosylglycinamide formyltransferase (EC 2.1.2.2), encoded by WP_029655389.1.
- ATP + N2-Formyl-N1-(5-phospho-D-ribosyl)glycinamide + L-Glutamine + H2O -> ADP + 2-(Formamido)-N1-(5-phospho-D-ribosyl)acetamidine + L-Glutamate + H+ + Phosphate in the cytosol. Phosphoribosylformylglycinamidine synthase (EC 6.3.5.3), encoded by WP_029655634.1.
- ATP + 2-(Formamido)-N1-(5-phospho-D-ribosyl)acetamidine -> ADP + 5-amino-1-(5-phospho-D-ribosyl)imidazole + 2 H+ + Phosphate in the cytosol. Phosphoribosylaminoimidazole synthase (EC 6.3.3.1), encoded by WP_029655388.1.
- L-Aspartate + Carbamoyl phosphate -> N-Carbamoyl-L-aspartate + H+ + Phosphate in the cytosol. Aspartate carbamoyltransferase (EC 2.1.3.2), encoded by WP_029655147.1.
- (S)-Dihydroorotate + H2O <-> N-Carbamoyl-L-aspartate + H+ in the cytosol. Dihydroorotase (EC 3.5.2.3), encoded by WP_029655148.1 or WP_029655613.1.
- ATP + L-Glutamine + H2O + UTP -> ADP + CTP + L-Glutamate + 2 H+ + Phosphate in the cytosol. CTP synthase (glutamine) (EC 6.3.4.2), encoded by WP_029655414.1.
- (S)-Dihydroorotate + O2 -> Hydrogen peroxide + Orotate in the cytosol. Dihydoorotic acid dehydrogenase  irreversible (EC 1.3.99.11), encoded by WP_029653747.1.
- Orotidine 5'-phosphate + Diphosphate <-> Orotate + 5-Phospho-alpha-D-ribose 1-diphosphate in the cytosol. Orotate phosphoribosyltransferase (EC 2.4.2.10), encoded by WP_029654452.1.
- L-Glutamine + H2O + 5-Phospho-alpha-D-ribose 1-diphosphate -> L-Glutamate + Diphosphate + 5-Phospho-beta-D-ribosylamine in the cytosol. Glutamine phosphoribosyldiphosphate amidotransferase (EC 2.4.2.14), encoded by WP_029653385.1.
- ATP + Glycine + 5-Phospho-beta-D-ribosylamine <-> ADP + N1-(5-Phospho-D-ribosyl)glycinamide + H+ + Phosphate in the cytosol. Phosphoribosylglycinamide synthase (EC 6.3.4.13), encoded by WP_029654741.1.
- ATP + Formate + N1-(5-Phospho-D-ribosyl)glycinamide -> ADP + N2-Formyl-N1-(5-phospho-D-ribosyl)glycinamide + H+ + Phosphate in the cytosol. GAR transformylase-T (EC 2.1.2.-), encoded by WP_029655639.1.
- H2O + IMP + NAD+ -> H+ + NADH + Xanthosine 5'-phosphate in the cytosol. IMP dehydrogenase (EC 1.1.1.205), encoded by WP_029653810.1.
- ATP + L-Glutamine + H2O + Xanthosine 5'-phosphate -> AMP + L-Glutamate + GMP + 2 H+ + Diphosphate in the cytosol. GMP synthase (EC 6.3.5.2), encoded by WP_029653809.1 or WP_084694177.1.
- H+ + Orotidine 5'-phosphate -> CO2 + UMP in the cytosol. Orotidine-5'-phosphate decarboxylase (EC 4.1.1.23), encoded by WP_029653753.1.
- 5-amino-1-(5-phospho-D-ribosyl)imidazole-4-carboxylate + L-Aspartate + ATP -> (S)-2-[5-Amino-1-(5-phospho-D-ribosyl)imidazole-4-carboxamido]succinate + ADP + H+ + Phosphate in the cytosol. Phosphoribosylaminoimidazolesuccinocarboxamide synthase (EC 6.3.2.6), encoded by WP_029653780.1.

Genes: WP_029653846.1, WP_029652799.1, WP_029654742.1, WP_029655147.1, WP_029655414.1, WP_029653747.1, WP_029655148.1, WP_029655613.1, WP_029655389.1, WP_029655639.1, WP_029653385.1, WP_029653809.1, WP_084694177.1, WP_029653810.1, WP_029653753.1, WP_029654452.1, WP_029654741.1, WP_029655388.1, WP_029653780.1, WP_029655634.1